A KEGG organism pathway
Organism: Pseudarthrobacter defluvii (Prokaryotes > Bacteria > Actinomycetota > Pseudarthrobacter)
Genes are placed on KEGG's reference pathway by orthology. The organism may not use every step.
Only part of this genome's gene assignments is listed here.

Genes:
JCQ34_00070: peptidylprolyl isomerase [K03767; EC 5.2.1.8]

Name of this pathway: Cationic antimicrobial peptide (CAMP) resistance - Pseudarthrobacter defluvii
KEGG pathway pdel01503
Class: Human Diseases > Drug resistance: antimicrobial
